Pathway: Ether lipid metabolism - Rhipicephalus sanguineus (brown dog tick)
KEGG pathway rsan00565
Organism: Rhipicephalus sanguineus (brown dog tick) (Eukaryotes > Animals > other Arthropods > Chelicerates)
The steps and any description are KEGG's general ones. This genome's genes are matched to them by orthology.
Class: Metabolism > Lipid metabolism

## Reactions
1-(1-Alkenyl)-sn-glycero-3-phosphocholine => sn-Glycero-3-phosphocholine. 1-(1-Alkenyl)-sn-glycero-3-phosphocholine + H2O <=> Aldehyde + sn-Glycero-3-phosphocholine (R02745, EC 3.3.2.2). Catalysed by alkenylglycerophosphocholine hydrolase: 119384119.
sn-Glycero-3-phosphoethanolamine => 1-(1-Alkenyl)-sn-glycero-3-phosphoethanolamine. 1-(1-Alkenyl)-sn-glycero-3-phosphoethanolamine + H2O <=> Aldehyde + sn-Glycero-3-phosphoethanolamine (R03415, EC 3.3.2.2). Catalysed by alkenylglycerophosphocholine hydrolase: 119384119.
O-1-Alk-1-enyl-2-acyl-sn-glycero-3-phosphoethanolamine => 1-(1-Alkenyl)-sn-glycero-3-phosphoethanolamine. O-1-Alk-1-enyl-2-acyl-sn-glycero-3-phosphoethanolamine + H2O <=> 1-(1-Alkenyl)-sn-glycero-3-phosphoethanolamine + Carboxylate (R07379, EC 3.1.1.4). Catalysed by secretory phospholipase A2: 119372418, 119376249, 119376258, 119377508, 119377518, 119389286, 119393583, 119393584, 119393585, 119399051, 125758480; calcium-independent phospholipase A2: 119400521.
1-(1-Alkenyl)-sn-glycero-3-phosphoethanolamine => 1-(1-Alkenyl)-sn-glycerol. 1-(1-Alkenyl)-sn-glycero-3-phosphoethanolamine + H2O <=> 1-(1-Alkenyl)-sn-glycerol + Ethanolamine phosphate (R07380, EC 3.1.4.-). Catalysed by ectonucleotide pyrophosphatase/phosphodiesterase family member 6: 119393297, 119393301, 119394157, 119396078.
1-(1-Alkenyl)-sn-glycero-3-phosphoethanolamine => 1-(1-Alkenyl)-sn-glycero-3-phosphate. 1-(1-Alkenyl)-sn-glycero-3-phosphoethanolamine + H2O <=> 1-(1-Alkenyl)-sn-glycero-3-phosphate + Ethanolamine (R07388, EC 3.1.4.39). Catalysed by lysophospholipase D: 119389837.
O-1-Alk-1-enyl-2-acyl-sn-glycero-3-phosphoethanolamine <=> 1-Alkenyl-2-acylglycerol. O-1-Alk-1-enyl-2-acyl-sn-glycero-3-phosphoethanolamine + CMP <=> 1-Alkenyl-2-acylglycerol + CDP-ethanolamine (R07384, EC 2.7.8.1). Catalysed by ethanolaminephosphotransferase: bbc (119384085), 119406909; choline/ethanolamine phosphotransferase: 119382702.
O-1-Alk-1-enyl-2-acyl-sn-glycero-3-phosphoethanolamine => 2-Acyl-1-(1-alkenyl)-sn-glycero-3-phosphate. O-1-Alk-1-enyl-2-acyl-sn-glycero-3-phosphoethanolamine + H2O <=> 2-Acyl-1-(1-alkenyl)-sn-glycero-3-phosphate + Ethanolamine (R07385, EC 3.1.4.4). Catalysed by phospholipase D1/2: 119402104, 119402111, 119403327; phospholipase D3/4: 119401539, 119403084.
1-Alkyl-2-acetyl-sn-glycerol => 2-Acetyl-1-alkyl-sn-glycero-3-phosphocholine. CDP-choline + 1-Alkyl-2-acetyl-sn-glycerol <=> CMP + 2-Acetyl-1-alkyl-sn-glycero-3-phosphocholine (R04321, EC 2.7.8.2). Catalysed by choline/ethanolamine phosphotransferase: 119382702.
2-Acetyl-1-alkyl-sn-glycero-3-phosphocholine => 1-Organyl-2-lyso-sn-glycero-3-phosphocholine. 2-Acetyl-1-alkyl-sn-glycero-3-phosphocholine + H2O <=> 1-Organyl-2-lyso-sn-glycero-3-phosphocholine + Acetate (R04452, EC 3.1.1.47). Catalysed by platelet-activating factor acetylhydrolase IB subunit alpha: Lis-1 (119390514); platelet-activating factor acetylhydrolase IB subunit beta/gamma: Paf-AHalpha (119394227).
1-Organyl-2-lyso-sn-glycero-3-phosphocholine => 2-Acetyl-1-alkyl-sn-glycero-3-phosphocholine. Acetyl-CoA + 1-Organyl-2-lyso-sn-glycero-3-phosphocholine <=> CoA + 2-Acetyl-1-alkyl-sn-glycero-3-phosphocholine (R03437, EC 2.3.1.67). Catalysed by lysophosphatidylcholine acyltransferase / lyso-PAF acetyltransferase: LPCAT (119373476).
1-Organyl-2-lyso-sn-glycero-3-phosphocholine => 1-Radyl-2-acyl-sn-glycero-3-phosphocholine. Acyl-CoA + 1-Organyl-2-lyso-sn-glycero-3-phosphocholine <=> CoA + 1-Radyl-2-acyl-sn-glycero-3-phosphocholine (R03438, EC 2.3.1.23). Catalysed by lysophosphatidylcholine acyltransferase / lyso-PAF acetyltransferase: LPCAT.
1-Radyl-2-acyl-sn-glycero-3-phosphocholine => 1-Organyl-2-lyso-sn-glycero-3-phosphocholine. 1-Radyl-2-acyl-sn-glycero-3-phosphocholine + H2O <=> 1-Organyl-2-lyso-sn-glycero-3-phosphocholine + Carboxylate (R07387, EC 3.1.1.4). Catalysed by secretory phospholipase A2: 119372418, 119376249, 119376258, 119377508, 119377518, 119389286, 119393583, 119393584, 119393585, 119399051, 125758480; calcium-independent phospholipase A2: 119400521.
2-Acyl-1-alkyl-sn-glycero-3-phosphate => 1-Alkyl-2-acylglycerol. 2-Acyl-1-alkyl-sn-glycero-3-phosphate + H2O <=> 1-Alkyl-2-acylglycerol + Orthophosphate (R04162, EC 3.1.3.4). Catalysed by phospholipid phosphatase: 119372436, 119404454, 119405085, 119407049.
1-Alkyl-2-acylglycerol => 1-Alkyl-2-acylglycerophosphoethanolamine. CDP-ethanolamine + 1-Alkyl-2-acylglycerol <=> CMP + 1-Alkyl-2-acylglycerophosphoethanolamine (R06364, EC 2.7.8.1). Catalysed by ethanolaminephosphotransferase: bbc, 119406909; choline/ethanolamine phosphotransferase: 119382702.
1-Alkyl-2-acylglycerophosphoethanolamine => O-1-Alk-1-enyl-2-acyl-sn-glycero-3-phosphoethanolamine. 1-Alkyl-2-acylglycerophosphoethanolamine + 2 Ferrocytochrome b5 + Oxygen + 2 H+ <=> O-1-Alk-1-enyl-2-acyl-sn-glycero-3-phosphoethanolamine + 2 Ferricytochrome b5 + 2 H2O (R04571, EC 1.14.19.77). Catalysed by plasmanylethanolamine desaturase: Kua (119404683).
1-Alkyl-2-acylglycerol => 1-Radyl-2-acyl-sn-glycero-3-phosphocholine. 1-Alkyl-2-acylglycerol + CDP-choline <=> 1-Radyl-2-acyl-sn-glycero-3-phosphocholine + CMP (R07389, EC 2.7.8.2). Catalysed by choline/ethanolamine phosphotransferase: 119382702.
Galactosyl-1-alkyl-2-acylglycerol => Seminolipid. 3'-Phosphoadenylyl sulfate + Galactosyl-1-alkyl-2-acylglycerol <=> Adenosine 3',5'-bisphosphate + Seminolipid (R10805, EC 2.8.2.11). Catalysed by galactosylceramide sulfotransferase: 119385541, 119393236, 119407095.
Acylglycerone phosphate => O-Alkylglycerone phosphate. Acylglycerone phosphate + Long-chain alcohol <=> O-Alkylglycerone phosphate + Long-chain acid anion (R04311, EC 2.5.1.26). Catalysed by alkyldihydroxyacetonephosphate synthase: 119399497, 119399510.
